Organism: Arabidopsis thaliana
Source: MapMan bin assignment (MapMan store resource 532)

Genes assigned to this bin (1):
- EDA14 (embryo sac development arrest 14)

MapMan bin: Protein biosynthesis > ribosome biogenesis > small ribosomal subunit (SSU) > SSU processome > pre-40S ribosomal subunit nuclear assembly > assembly factor (UTP11)
Identifier: 17.1.3.2.1.12
Parent bin: Protein biosynthesis > ribosome biogenesis > small ribosomal subunit (SSU) > SSU processome > pre-40S ribosomal subunit nuclear assembly
